PpGpp biosynthesis in Zafaria cholistanensis

Class: Purine metabolism. Proteins placed by automatic annotation (unreviewed entries).

Sub-pathway: ppGpp from GTP
Step 1 of 2: GTP diphosphokinase (EC 2.7.6.5). Genes: relA (NCCP1664_06920, A0A5A7NMQ9)
  GTP + ATP = guanosine 3'-diphosphate 5'-triphosphate + AMP [RHEA:22088]
